Phytohormone action > ethylene > biosynthesis > 1-aminocyclopropane-1-carboxylate (ACC) oxidase
Solanum lycopersicum, MapMan bin assignment (MapMan store resource 539)

Identifier: 11.5.1.2
Parent bin: Phytohormone action > ethylene > biosynthesis

Genes assigned to this bin (7):
- ACO1 (1-aminocyclopropane-1-carboxylate oxidase 1)
- ACO2 (1-aminocyclopropane-1-carboxylate oxidase)
- ACO4 (1-aminocyclopropane-1-carboxylate oxidase)
- ACO5 (1-aminocyclopropane-1-carboxylate oxidase)
- ACO6 (1-aminocyclopropane-1-carboxylate oxidase)
- EFE (1-aminocyclopropane-1-carboxylate oxidase)
- LOC101266529 (1-aminocyclopropane-1-carboxylate oxidase 5)
